MapMan bin: Photosynthesis > photophosphorylation > photosystem II > LHC-II complex > component LHCb4
Species: Cenchrus purpureus
Database: MapMan bin assignment (PLAZA 5.0)
Identifier: 1.1.1.1.2
Parent bin: Photosynthesis > photophosphorylation > photosystem II > LHC-II complex

Genes assigned to this bin (2):
- GWHGAORA006650
- GWHGAORA049123
